A KEGG organism pathway
Organism: Acinetobacter chinensis (Prokaryotes > Bacteria > other Gammaproteobacteria > Acinetobacter)
Projected from a reference pathway through KEGG orthologs, so not all of it need apply to this organism.

Genes:
- pgaC (CDG60_13390): poly-beta-1,6 N-acetyl-D-glucosamine synthase [K11936; EC 2.4.1.-]
- CDG60_10925: serine acetyltransferase [K00640; EC 2.3.1.30]
- cysE (CDG60_11260): serine O-acetyltransferase [K00640; EC 2.3.1.30]

The pathway described above: Exopolysaccharide biosynthesis - Acinetobacter chinensis
KEGG pathway achi00543
Class: Metabolism > Glycan biosynthesis and metabolism
